Organism: Turnix velox. Proteins placed by automatic annotation (unreviewed entries).

Member: aldose 1-epimerase (EC 5.1.3.3). Genes: Galm (TURVEL_R05035, A0A7L3LYV9)
  alpha-D-glucose = beta-D-glucose [RHEA:10264]
  alpha-D-galactose = beta-D-galactose [RHEA:28675]
Member: UDP-glucose--hexose-1-phosphate uridylyltransferase (EC 2.7.7.12). Genes: Galt (TURVEL_R12877, A0A7L3L016)
  alpha-D-galactose 1-phosphate + UDP-alpha-D-glucose = alpha-D-glucose 1-phosphate + UDP-alpha-D-galactose [RHEA:13989]
Member: UDP-glucose 4-epimerase (EC 5.1.3.2); UDP-N-acetylglucosamine 4-epimerase (EC 5.1.3.7). Genes: Gale (TURVEL_R13168, A0A7L3L2P5)
  UDP-alpha-D-glucose = UDP-alpha-D-galactose [RHEA:22168]
  UDP-N-acetyl-alpha-D-glucosamine = UDP-N-acetyl-alpha-D-galactosamine [RHEA:20517]

Pathway: galactose metabolism (carbohydrate metabolism) in Turnix velox.
